Organism: Pisum sativum
Source: MapMan bin assignment (PLAZA 5.0)

Genes assigned to this bin (1):
- Psat5g197360

MapMan bin: Secondary metabolism > phenolics > flavonoid biosynthesis > polyketide/acetate pathway > enoyl-CoA hydratase (ECH)
Identifier: 9.2.2.1.1
Parent bin: Secondary metabolism > phenolics > flavonoid biosynthesis > polyketide/acetate pathway
